L-tyrosine biosynthesis in Streptomyces mimosae

Class: Amino-acid biosynthesis. Proteins placed by automatic annotation (unreviewed entries).

Sub-pathway: (4-hydroxyphenyl)pyruvate from prephenate (NAD(+) route)
Step 1 of 1: prephenate dehydrogenase (EC 1.3.1.12). Genes: FH607_029885 (A0A5N5ZSC8)
  prephenate + NAD(+) = 3-(4-hydroxyphenyl)pyruvate + CO2 + NADH [RHEA:13869]
